Carbohydrate-active enzymes of one genome, by CAZy family (locus or protein name [GenBank protein]).
Glycoside Hydrolases (GH) in 20 proteins; GlycosylTransferases (GT) in 23 proteins; Carbohydrate Esterases (CE) in 2 proteins; Carbohydrate-Binding Modules (CBM) in 5 proteins

GH1 (2): AAIB43_02750 [XAK63411.1]; AAIB43_00430 (AscB) [XAK62966.1]
GH2 (2): AAIB43_00545 [XAK62989.1]; AAIB43_02350 (UidA) [XAK63333.1]
GH3 (1): AAIB43_02355 [XAK63334.1]
GH4 (1): AAIB43_12645 [XAK62784.1]
GH13 (1): AAIB43_12070 (TreC) [XAK62675.1]
GH25 (1): AAIB43_12605 [XAK62776.1]
GH32 (2): AAIB43_04555 [XAK63748.1]; AAIB43_00265 [XAK62934.1]
GH73 (3): AAIB43_05480 [XAK63893.1]; AAIB43_03335 [XAK63522.1]; AAIB43_09045 [XAK62113.1]
GH120 (1): AAIB43_00130 [XAK62910.1]
GH170 (1): AAIB43_03290 [XAK63514.1]
GHnc (5): AAIB43_01875 [XAK63239.1]; AAIB43_02680 [XAK63397.1]; AAIB43_04290 [XAK63701.1]; AAIB43_00745 [XAK63026.1]; AAIB43_00740 [XAK63025.1]
GT1 (1): AAIB43_00090 [XAK62904.1]
GT2 (9): AAIB43_13105 [XAK62871.1]; AAIB43_02065 [XAK63276.1]; AAIB43_00385 [XAK62957.1]; AAIB43_10770 [XAK62446.1]; AAIB43_10445 [XAK62382.1]; AAIB43_01285 [XAK63131.1]; AAIB43_00635 [XAK63007.1]; AAIB43_13115 [XAK62873.1]; AAIB43_08540 [XAK62017.1]
GT4 (3): AAIB43_07495 (fragment) [XAK61816.1]; AAIB43_03000 [XAK63460.1]; AAIB43_07010 (BshA) [XAK61724.1]
GT26 (1): AAIB43_10790 (TarA) [XAK62450.1]
GT28 (2): AAIB43_07185 [XAK61756.1]; AAIB43_09180 [XAK62137.1]
GT51 (3): AAIB43_07050 [XAK61732.1]; AAIB43_05680 [XAK63932.1]; AAIB43_04925 (SgtB) [XAK63819.1]
GT119 (3): AAIB43_12870 [XAK62827.1]; AAIB43_05210 [XAK63847.1]; AAIB43_04345 [XAK63711.1]
GTnc (1): AAIB43_11550 [XAK62596.1]
CE9 (1): AAIB43_10460 (NagA) [XAK62385.1]
CEnc (1): AAIB43_11505 [XAK62588.1]
CBM50 (1): AAIB43_06910 (EbpS) [XAK61704.1]
CBM50+CBM50 (2): AAIB43_10190 [XAK62333.1]; AAIB43_10665 [XAK62425.1]
CBM50+CBM50+CBM50 (2): AAIB43_12560 [XAK62767.1]; AAIB43_12125 [XAK62685.1]

Together, these records describe Staphylococcus xylosus 14BME10.